3-deoxy-D-manno-octulosonate biosynthesis in Hyphomonas atlantica

Class: Carbohydrate biosynthesis. Proteins placed by automatic annotation (unreviewed entries).

Sub-pathway: 3-deoxy-D-manno-octulosonate from D-ribulose 5-phosphate
Step 2 of 3: 3-deoxy-8-phosphooctulonate synthase (EC 2.5.1.55). Genes: HY36_11655 (A0A059DWV6)
  D-arabinose 5-phosphate + phosphoenolpyruvate + H2O = 3-deoxy-alpha-D-manno-2-octulosonate-8-phosphate + phosphate [RHEA:14053]
